# Phytohormone action > ethylene > perception and signal transduction > signal transducer (EIN3/EIL)

Organism: Durio zibethinus
Source: MapMan bin assignment (PLAZA 5.0)

Genes assigned to this bin (8):
Duzib150G1046, Duzib168G1232, Duzib187G0939, Duzib170G0752, Duzib168G0956, Duzib170G0288, Duzib150G0618, Duzib170G1134

Identifier: 11.5.2.8
Parent bin: Phytohormone action > ethylene > perception and signal transduction
